Pentose phosphate pathway in Dickeya fangzhongdai

Class: Carbohydrate degradation. Proteins placed by automatic annotation (unreviewed entries).

Sub-pathway: D-ribose 5-phosphate from D-ribulose 5-phosphate (non-oxidative stage)
Step 1 of 1: ribose-5-phosphate isomerase (EC 5.3.1.6). Genes: rpiA (CVE23_19335, A0A2K8QR08)
  aldehydo-D-ribose 5-phosphate = D-ribulose 5-phosphate [RHEA:14657]

Sub-pathway: D-glyceraldehyde 3-phosphate and beta-D-fructose 6-phosphate from D-ribose 5-phosphate and D-xylulose 5-phosphate (non-oxidative stage)
Step 2 of 3: transaldolase (EC 2.2.1.2). Genes: tal (CVE23_04450, A0A2K8QJU7), tal (CVE23_10600, A0A2K8QMZ0), tal (CVE23_19245, A0A2K8QQX7)
  D-sedoheptulose 7-phosphate + D-glyceraldehyde 3-phosphate = D-erythrose 4-phosphate + beta-D-fructose 6-phosphate [RHEA:17053]

Sub-pathway: D-ribulose 5-phosphate from D-glucose 6-phosphate (oxidative stage)
Step 1 of 3: glucose-6-phosphate dehydrogenase (NADP(+)) (EC 1.1.1.49); glucose-6-phosphate dehydrogenase [NAD(P)(+)] (EC 1.1.1.363). Genes: zwf (CVE23_10670, A0A2K8QLY5)
  D-glucose 6-phosphate + NADP(+) = 6-phospho-D-glucono-1,5-lactone + NADPH + H(+) [RHEA:15841]
Step 2 of 3: 6-phosphogluconolactonase (EC 3.1.1.31). Genes: pgl (CVE23_07075, A0A2K8QJV1)
  6-phospho-D-glucono-1,5-lactone + H2O = 6-phospho-D-gluconate + H(+) [RHEA:12556]
Step 3 of 3: phosphogluconate dehydrogenase (NADP(+)-dependent, decarboxylating) (EC 1.1.1.44). Genes: CVE23_07235 (A0A2K8QJV5)
  6-phospho-D-gluconate + NADP(+) = D-ribulose 5-phosphate + CO2 + NADPH [RHEA:10116]
